Plant-pathogen interaction - Benincasa hispida (wax gourd)
KEGG pathway bhj04626
Organism: Benincasa hispida (wax gourd) (Eukaryotes > Plants > Eudicots > Cucumber family)
Projected from a reference pathway through KEGG orthologs, so not all of it need apply to this organism.
Class: Organismal Systems > Environmental adaptation

Interactions and regulation (reference wiring, genes placed by orthology)
* FLS2 binds 120090415 [BAK1]/120077686 [BAK1] and DND1 group (DND1, CNGC1, CNGC4, CNGC14, CNGC15, 120078505 [CNGC], 120090730 [CNGC], 120079819 [CNGC], 120091131 [CNGC], 120091804 [CNGC], 120080644 [CNGC], 120080660 [CNGC], 120070571 [CNGC], 120082679 [CNGC], 120071364 [CNGC], 120072588 [CNGC], 120075265 [CNGC], 120076780 [CNGC]).
* Calcium cation activates CP1 group (CP1, CML42, CML11, CML30, CEN2, 120090890 [CALM], 120071936 [CALM], 120073202 [CALM], 120088528 [CALM], 120078182 [CALM], 120091292 [CML], 120091492 [CML], 120091554 [CML], 120067308 [CML], 120067916 [CML], 120067936 [CML], 120092019 [CML], 120068151 [CML], 120080936 [CML], 120081409 [CML], 120069241 [CML], 120082248 [CML], 120070694 [CML], 120070882 [CML], 120071526 [CML], 120071677 [CML], 120071845 [CML], 120083762 [CML], 120074543 [CML], 120074670 [CML], 120086685 [CML], 120076029 [CML], 120076454 [CML], 120088486 [CML], 120076883 [CML], 120089986 [CML]), CPK13 group (CPK13, CPK1, CPK29, CDPK2, CDPK9, 120078700 [CPK], 120090388 [CPK], 120069372 [CPK], 120082635 [CPK], 120082875 [CPK], 120071489 [CPK], 120073299 [CPK], 120073726 [CPK], 120073777 [CPK], 120075396 [CPK], 120088394 [CPK], 120088682 [CPK], 120089817 [CPK], 120089836 [CPK], 120088748 [CPK], 120091017 [CPK], 120077978 [CPK], 120092991 [CPK], 120074387 [CPK]) and RBOHD group (RBOHD, RBOHB, 120067045 [RBOH], 120092056 [RBOH], 120081259 [RBOH], 120071336 [RBOH]).
* Calcium cation indirectly activates MPK12 and 120083650 [MPK3]/120075749 [MPK6].
* CPK13 group activates RBOHD group by phosphorylation.
* CP1 group activates NOA1.
* MPK12 indirectly activates WRKY33/WRKY25.
* 120083650 [MPK3]/120075749 [MPK6] indirectly activates WRKY22.
* FLS2 activates 120067062 [MEKK1].
* 120067062 [MEKK1] indirectly activates MPK12.
* 120067062 [MEKK1] activates MKK6 and 120088976 [MKK4_5] by phosphorylation.
* 120088976 [MKK4_5] activates 120083650 [MPK3]/120075749 [MPK6] by phosphorylation.
* MKK6 activates MPK12 by phosphorylation.
* MKK6 indirectly activates 120083650 [MPK3]/120075749 [MPK6].

Genes
* 120078700: calcium-dependent protein kinase 26 [K13412; EC 2.7.11.1]
* 120090388: calcium-dependent protein kinase 20-like [K13412; EC 2.7.11.1]
* CPK13 (120091901): calcium-dependent protein kinase 13 [K13412; EC 2.7.11.1]
* CPK1 (120081403): calcium-dependent protein kinase 1-like [K13412; EC 2.7.11.1]
* 120069372: calcium-dependent protein kinase 24 [K13412; EC 2.7.11.1]
* CPK29 (120069955): calcium-dependent protein kinase 29 [K13412; EC 2.7.11.1]
* 120082635: calcium-dependent protein kinase 1-like [K13412; EC 2.7.11.1]
* 120082875: calcium-dependent protein kinase 10 [K13412; EC 2.7.11.1]
* 120071489: calcium-dependent protein kinase 8-like [K13412; EC 2.7.11.1]
* 120073299: calcium-dependent protein kinase 2-like [K13412; EC 2.7.11.1]
* 120073726: calcium-dependent protein kinase 32-like [K13412; EC 2.7.11.1]
* 120073777: calcium-dependent protein kinase 28-like [K13412; EC 2.7.11.1]
* CDPK2 (120087027): calcium-dependent protein kinase 11 isoform X1 [K13412; EC 2.7.11.1]
* 120075396: calcium and calcium/calmodulin-dependent serine/threonine-protein kinase-like [K13412; EC 2.7.11.1]
* 120088394: calcium-dependent protein kinase 8-like [K13412; EC 2.7.11.1]
* CDPK9 (120088414): calcium-dependent protein kinase SK5 [K13412; EC 2.7.11.1]
* 120088682: calcium-dependent protein kinase 2-like [K13412; EC 2.7.11.1]
* 120089817: calcium-dependent protein kinase 26-like isoform X1 [K13412; EC 2.7.11.1]
* 120089836: calcium-dependent protein kinase 2-like [K13412; EC 2.7.11.1]
* 120088748: CDPK-related kinase 5-like [K13412; EC 2.7.11.1]
* 120091017: CDPK-related kinase 7-like [K13412; EC 2.7.11.1]
* 120077978: CDPK-related kinase 5-like isoform X1 [K13412; EC 2.7.11.1]
* 120092991: CDPK-related kinase 3 isoform X1 [K13412; EC 2.7.11.1]
* 120074387: CDPK-related kinase 5-like [K13412; EC 2.7.11.1]
* RBOHD (120090507): respiratory burst oxidase homolog protein D [K13447; EC 1.6.3.-, 1.11.1.-]
* 120067045: respiratory burst oxidase homolog protein A-like [K13447; EC 1.6.3.-, 1.11.1.-]
* 120092056: respiratory burst oxidase homolog protein A-like [K13447; EC 1.6.3.-, 1.11.1.-]
* 120081259: respiratory burst oxidase homolog protein E isoform X1 [K13447; EC 1.6.3.-, 1.11.1.-]
* RBOHB (120070643): respiratory burst oxidase homolog protein B [K13447; EC 1.6.3.-, 1.11.1.-]
* 120071336: respiratory burst oxidase homolog protein A-like isoform X1 [K13447; EC 1.6.3.-, 1.11.1.-]
* 120078505: cyclic nucleotide-gated ion channel 2-like [K05391]
* 120090730: cyclic nucleotide-gated ion channel 1-like [K05391]
* DND1 (120079761): cyclic nucleotide-gated ion channel 2 [K05391]
* 120079819: probable cyclic nucleotide-gated ion channel 5 [K05391]
* 120091131: cyclic nucleotide-gated ion channel 18-like [K05391]
* 120091804: putative cyclic nucleotide-gated ion channel 8 isoform X1 [K05391]
* 120080644: LOW QUALITY PROTEIN: cyclic nucleotide-gated ion channel 1-like [K05391]
* 120080660: cyclic nucleotide-gated ion channel 1-like [K05391]
* CNGC1 (120092964): cyclic nucleotide-gated ion channel 1 [K05391]
* CNGC4 (120069559): LOW QUALITY PROTEIN: cyclic nucleotide-gated ion channel 4 [K05391]
* 120070571: probable cyclic nucleotide-gated ion channel 16 isoform X1 [K05391]
* 120082679: probable cyclic nucleotide-gated ion channel 20, chloroplastic isoform X1 [K05391]
* 120071364: cyclic nucleotide-gated ion channel 17 [K05391, K27629]
* 120072588: protein CNGC15b-like [K05391]
* CNGC14 (120084829): probable cyclic nucleotide-gated ion channel 14 isoform X1 [K05391]
* 120075265: cyclic nucleotide-gated ion channel 1-like [K05391]
* 120076780: cyclic nucleotide-gated ion channel 1-like [K05391]
* CNGC15 (120089433): protein CNGC15b [K05391]
* 120090890: probable calcium-binding protein CML45 [K02183]
* CP1 (120080605): calcium-binding protein CP1 [K02183]
* 120071936: calmodulin-7-like [K02183]
* 120073202: calmodulin [K02183]
* 120088528: calmodulin-7 [K02183]
* 120078182: calmodulin-like [K02183]
* CML42 (120091181): calcium-binding protein CML42 [K13448]
* 120091292: probable calcium-binding protein CML21 [K13448]
* 120091492: probable calcium-binding protein CML41 [K13448]
* 120091554: probable calcium-binding protein CML18 [K13448]
* 120067308: probable calcium-binding protein CML28 [K13448]
* 120067916: probable calcium-binding protein CML25 [K13448]
* 120067936: putative calcium-binding protein CML23 [K13448]
* 120092019: putative calcium-binding protein CML19 [K13448]
* 120068151: polcalcin Ole e 3 [K13448]
* 120080936: probable calcium-binding protein CML16 [K13448]
* 120081409: probable calcium-binding protein CML22 isoform X1 [K13448]
* 120069241: probable calcium-binding protein CML13 [K13448]
* 120082248: probable calcium-binding protein CML25 [K13448]
* 120070694: probable calcium-binding protein CML27 [K13448]
* 120070882: calmodulin-like protein 3 [K13448]
* 120071526: putative calcium-binding protein CML19 [K13448]
* 120071677: probable calcium-binding protein CML23 [K13448]
* 120071845: probable calcium-binding protein CML15 [K13448]
* 120083762: probable calcium-binding protein CML48 [K13448]
* 120074543: probable calcium-binding protein CML35 [K13448]
* 120074670: probable calcium-binding protein CML50 [K13448]
* 120086685: calmodulin-like protein 3 [K13448]
* 120076029: probable calcium-binding protein CML44 [K13448]
* 120076454: putative calcium-binding protein CML19 [K13448]
* 120088486: probable calcium-binding protein CML32 [K13448]
* 120076883: polcalcin Phl p 7-like [K13448]
* CML11 (120088922): calmodulin-like protein 11 [K13448]
* CML30 (120078060): calmodulin-like protein 30 [K13448]
* CEN2 (120089498): probable calcium-binding protein CML20 [K13448]
* 120089986: probable calcium-binding protein CML36 [K13448]
* NOA1 (120068223): NO-associated protein 1, chloroplastic/mitochondrial isoform X1 [K13427]
* MPK12 (120068255): mitogen-activated protein kinase homolog MMK2 [K20600; EC 2.7.11.24]
* FLS2 (120073337): LRR receptor-like serine/threonine-protein kinase FLS2 [K13420; EC 2.7.11.1]
* 120090415: BRASSINOSTEROID INSENSITIVE 1-associated receptor kinase 1-like [K13416; EC 2.7.10.1, 2.7.11.1]
* 120077686: BRASSINOSTEROID INSENSITIVE 1-associated receptor kinase 1-like isoform X1 [K13416; EC 2.7.10.1, 2.7.11.1]
* RABE1B (120071178): elongation factor Tu, chloroplastic [K02358]
* 120087139: elongation factor Tu, mitochondrial [K02358]
* 120067062: mitogen-activated protein kinase kinase kinase 1-like [K13414; EC 2.7.11.25]
* MKK6 (120080172): mitogen-activated protein kinase kinase 6 [K04368; EC 2.7.12.2]
* 120088976: mitogen-activated protein kinase kinase 5-like [K13413; EC 2.7.12.2]
* 120083650: mitogen-activated protein kinase 3 [K20536; EC 2.7.11.24]
* 120075749: mitogen-activated protein kinase homolog MMK1 [K14512; EC 2.7.11.24]
* WRKY33 (120090356): probable WRKY transcription factor 26 [K13424]
* WRKY25 (120083262): WRKY transcription factor WRKY24 [K13424]
* WRKY22 (120072315): WRKY transcription factor 22 [K13425]
* NHO1 (120086862): glycerol kinase [K00864; EC 2.7.1.30]
* 120078399: basic form of pathogenesis-related protein 1-like [K13449]
* 120078512: basic form of pathogenesis-related protein 1-like [K13449]
* 120078543: pathogenesis-related protein 1-like [K13449]
* 120078632: basic form of pathogenesis-related protein 1-like [K13449]
* 120078645: basic form of pathogenesis-related protein 1-like [K13449]
* 120078696: basic form of pathogenesis-related protein 1-like [K13449]
* 120090667: basic form of pathogenesis-related protein 1-like [K13449]
* 120081662: basic form of pathogenesis-related protein 1-like [K13449]
* 120077067: pathogenesis-related protein 1A-like [K13449]
* 120077622: pathogenesis-related protein 1-like [K13449]
* 120078279: pathogenesis-related protein 1-like [K13449]
* 120078291: basic form of pathogenesis-related protein 1-like [K13449]
* 120072795: pathogenesis-related genes transcriptional activator PTI5-like [K13433]
* 120088173: ethylene-responsive transcription factor ERF069-like [K13434]
* 120091595: pto-interacting protein 1-like [K13436; EC 2.7.11.1]
* 120085026: pto-interacting protein 1-like [K13436; EC 2.7.11.1]
* 120085809: PTI1-like tyrosine-protein kinase 1 isoform X1 [K13436; EC 2.7.11.1]
* 120075775: PTI1-like tyrosine-protein kinase 1 [K13436; EC 2.7.11.1]
* 120068271: RPM1-interacting protein 4-like isoform X1 [K13456]
* 120083531: RPM1-interacting protein 4-like isoform X1 [K13456]
* 120084440: RPM1-interacting protein 4 [K13456]
* 120080533: cysteine and histidine-rich domain-containing protein RAR1 isoform X1 [K13458]
* 120084883: protein SGT1 homolog [K12795]
* CR88 (120092515): heat shock protein 90-5, chloroplastic [K09487]
* SHD (120075735): endoplasmin homolog [K09487]
* HSP89.1 (120089434): heat shock protein 90-6, mitochondrial [K09487]
* 120070987: LOW QUALITY PROTEIN: heat shock cognate protein 80-like [K04079]
* 120071074: LOW QUALITY PROTEIN: heat shock cognate protein 80-like [K04079]
* 120077898: heat shock protein 83 [K04079]
* PBS1 (120067069): serine/threonine-protein kinase PBS1 [K13430; EC 2.7.11.1]
* 120071024: protein EDS1L-like [K18875]
* 120081702: probable cysteine protease RD19D [K01373; EC 3.4.22.41]
* 120075550: cysteine protease RD19A-like [K01373; EC 3.4.22.41]
* 120088522: cysteine protease RD19A-like [K01373; EC 3.4.22.41]
* 120077607: probable cysteine protease RD19B [K01373; EC 3.4.22.41]
* KCS7 (120090277): 3-ketoacyl-CoA synthase 7 [K15397; EC 2.3.1.199]
* KCS19 (120081149): 3-ketoacyl-CoA synthase 19-like [K15397; EC 2.3.1.199]
* 120069716: 3-ketoacyl-CoA synthase 5-like [K15397; EC 2.3.1.199]
* 120081505: LOW QUALITY PROTEIN: 3-ketoacyl-CoA synthase 6-like [K15397; EC 2.3.1.199]
* 120082037: LOW QUALITY PROTEIN: 3-ketoacyl-CoA synthase 19-like [K15397; EC 2.3.1.199]
* KCS1 (120070313): 3-ketoacyl-CoA synthase 1 [K15397; EC 2.3.1.199]
* KCS11 (120071086): 3-ketoacyl-CoA synthase 11 [K15397; EC 2.3.1.199]
* 120082767: 3-ketoacyl-CoA synthase 12-like [K15397; EC 2.3.1.199]
* 120072283: 3-ketoacyl-CoA synthase 6-like [K15397; EC 2.3.1.199]
* KCS10 (120085719): 3-ketoacyl-CoA synthase 10 [K15397; EC 2.3.1.199]
* 120076586: 3-ketoacyl-CoA synthase 4-like [K15397; EC 2.3.1.199]
* KCS20 (120087953): LOW QUALITY PROTEIN: 3-ketoacyl-CoA synthase 20 [K15397; EC 2.3.1.199]
* 120076666: 3-ketoacyl-CoA synthase 5-like [K15397; EC 2.3.1.199]
* 120089423: 3-ketoacyl-CoA synthase 12-like [K15397; EC 2.3.1.199]
* ZAP1 (120077931): WRKY transcription factor 1 isoform X1 [K18834]
* 120091164: probable WRKY transcription factor 2 isoform X1 [K18835]
* 120088585: WRKY transcription factor SUSIBA2-like isoform X1 [K18835]
* 120070273: receptor-like protein EIX2 isoform X1 [K13466]
* 120071050: receptor-like protein EIX2 [K13466]
* 120077971: lysM domain receptor-like kinase 3 [K13429]
